Pathway: Propanoate metabolism - Plasmodium falciparum 3D7
KEGG pathway pfa00640
Organism: Plasmodium falciparum 3D7 (Eukaryotes > Protists > Alveolates > Apicomplexans)
Projected from a reference pathway through KEGG orthologs, so not all of it need apply to this organism.
Class: Metabolism > Carbohydrate metabolism

[Reactions]
  3-Hydroxypropionyl-CoA => 3-Hydroxypropanoate. 3-Hydroxypropanoate + CoA <=> 3-Hydroxypropionyl-CoA + H2O (R03158, EC 3.1.2.4). Catalysed by 3-hydroxyisobutyryl-CoA hydrolase: PF3D7_1240000.
  Propanoyl-CoA <=> Propionyladenylate. Propionyladenylate + CoA <=> AMP + Propanoyl-CoA (R00926, EC 6.2.1.1). Catalysed by acetyl-CoA synthetase: PF3D7_0627800.
  Propionyladenylate <=> Propanoate. ATP + Propanoate <=> Diphosphate + Propionyladenylate (R01354, EC 6.2.1.1). Catalysed by acetyl-CoA synthetase: PF3D7_0627800.
  Thiamin diphosphate + 2-Oxobutanoate => 2-(alpha-Hydroxypropyl)thiamine diphosphate. 2-Oxobutanoate + Thiamin diphosphate <=> 2-(alpha-Hydroxypropyl)thiamine diphosphate + CO2 (R10996, EC 1.2.4.4). Catalysed by 2-oxoisovalerate dehydrogenase E1 component subunit alpha: PF3D7_1312600; 2-oxoisovalerate dehydrogenase E1 component subunit beta: PF3D7_0504600.
  2-(alpha-Hydroxypropyl)thiamine diphosphate + Enzyme N6-(lipoyl)lysine <=> Enzyme N6-(S-propyldihydrolipoyl)lysine + Thiamin diphosphate (R10997, EC 1.2.4.4). Catalysed by 2-oxoisovalerate dehydrogenase E1 component subunit alpha: PF3D7_1312600; 2-oxoisovalerate dehydrogenase E1 component subunit beta: PF3D7_0504600.
  Enzyme N6-(S-propyldihydrolipoyl)lysine => Enzyme N6-(dihydrolipoyl)lysine + Propanoyl-CoA. Propanoyl-CoA + Enzyme N6-(dihydrolipoyl)lysine <=> CoA + Enzyme N6-(S-propyldihydrolipoyl)lysine (R10998, EC 2.3.1.168). Catalysed by 2-oxoisovalerate dehydrogenase E2 component (dihydrolipoyl transacylase): PF3D7_0303700.
  Enzyme N6-(dihydrolipoyl)lysine => Enzyme N6-(lipoyl)lysine. Enzyme N6-(dihydrolipoyl)lysine + NAD+ <=> Enzyme N6-(lipoyl)lysine + NADH + H+ (R07618, EC 1.8.1.4). Catalysed by dihydrolipoyl dehydrogenase: PF3D7_1232200, PF3D7_0815900.
  Acetyl-CoA => Malonyl-CoA. ATP + Acetyl-CoA + HCO3- <=> ADP + Orthophosphate + Malonyl-CoA (R00742, EC 6.4.1.2). Catalysed by acetyl-CoA carboxylase / biotin carboxylase 1: PF3D7_1469600.
  Succinate <=> Succinyl-CoA. GTP + Succinate + CoA <=> GDP + Orthophosphate + Succinyl-CoA (R00432, EC 6.2.1.4). Catalysed by succinyl-CoA synthetase alpha subunit: PF3D7_1108500; succinyl-CoA synthetase beta subunit: PF3D7_1431600.

[Compounds on the reference map, across all species]
Acetyl-CoA; Succinate; Thiamin diphosphate; Malonyl-CoA; Succinyl-CoA; beta-Alanine; Propanoyl-CoA; 2-Oxobutanoate; Glycerone phosphate; Propanoate; (S)-Lactate; 3-Oxopropanoate; (S)-Lactaldehyde; Propanal; Acrylic acid; Methylglyoxal; Propane-1,2-diol; (S)-Methylmalonyl-CoA; Propynoate; Lactoyl-CoA; Propenoyl-CoA; 3-Hydroxypropanoate; (R)-Methylmalonyl-CoA; Methylmalonate; 2-Methylcitrate; beta-Alanyl-CoA; Propanoyl phosphate; (Z)-But-2-ene-1,2,3-tricarboxylate; (2S,3R)-3-Hydroxybutane-1,2,3-tricarboxylate; Hydroxyacetone; 3-Hydroxypropionyl-CoA; Propane-1-ol; Propionyladenylate; 2-Hydroxybutanoic acid; 3-Oxopropionyl-CoA; (S)-Methylmalonate semialdehyde; Enzyme N6-(lipoyl)lysine; Enzyme N6-(dihydrolipoyl)lysine; 2-(alpha-Hydroxypropyl)thiamine diphosphate; Enzyme N6-(S-propyldihydrolipoyl)lysine; 2-Methyl-trans-aconitate

[Related pathways]
  Glycolysis / Gluconeogenesis; Citrate cycle (TCA cycle); Glycine, serine and threonine metabolism; Cysteine and methionine metabolism; Valine, leucine and isoleucine degradation; Pyruvate metabolism; Pantothenate and CoA biosynthesis
